Organism: Pisum sativum

Inferred computationally, by protein orthology, from the curated rice pathway; names of forms and residue numbers follow that pathway's proteins.

Steps (the source gives no order):

Reaction 1: Formation of L-Gln from L-Glu in cytosol
NH3 + ATP + L-Glu -> ADP + L-Gln + Pi
Compartment: cytosol
Catalyst: Homologues of glutamate-ammonia ligase, glutamine synthetase activity (EC 6.3.1.2)
Where:
  L-Glu = L-glutamate(1-)
  L-Gln = L-glutamine zwitterion
  Homologues of glutamate-ammonia ligase = any of Psat0s353g0040, GS3A, Psat2g046240, Psat5g120440
Leads on, in another pathway, to: L-glutamine+2-oxaloglutarate+ 2 reduced ferredoxins->2 L-glutamate+2 oxidized ferredoxins; glutamate synthesis (NADH dependent) plastidic

Reaction 2: Formation of L-Gln from L-Glu in plastid
ATP + L-Glu + NH3 -> ADP + L-Gln + Pi
Compartment: plastid stroma
Catalyst: Psat1g185960, glutamine synthetase activity (EC 6.3.1.2)
Leads on, in another pathway, to: Conversion of L-Gln to L-Glu catalyzed by NADH-GOGAT; Conversion of L-Gln to L-Glu catalyzed by Fd-GOGAT

Participating genes (5): GS3A, Psat0s353g0040, Psat1g185960, Psat2g046240, Psat5g120440

Name of the pathway: Glutamine biosynthesis I
Plant Reactome R-PSA-1119293; GO: L-glutamine biosynthetic process (GO:1901704)

Part of: Amino acid biosynthesis